# Slfn4
Organism: Rattus norvegicus (translated from human by orthology)
Evidence: text mining, prediction, high-throughput screens or automatic expansion of pathway diagrams; not curated as such by hand
Identifier: A0A0G2K750

Text-mined or predicted regulation:
1. Transcription factors without a cited paper, each regulates transcription of Slfn4: A0A8I5ZMQ8, Egr1, Fos, Foxa1, Prdm14, Tp53 [PAZAR, DoRothEA confidence D]; F7EYG9 [ARACNe-GTEx, ReMap, DoRothEA confidence C]; Lef1, Stat5b, Tead2 [ReMap, DoRothEA confidence D]